Mucin type O-glycan biosynthesis - Agelaius tricolor (tricolored blackbird)
KEGG pathway atrc00512
Organism: Agelaius tricolor (tricolored blackbird) (Eukaryotes > Animals > Birds > Passeriformes)
The steps and any description are KEGG's general ones. This genome's genes are matched to them by orthology.
Only part of this genome's gene assignments is listed here.
Class: Metabolism > Glycan biosynthesis and metabolism

[O-glycan biosynthesis, mucin type core (module M00056, partly present)]
1. [Protein]-L-serine + UDP-N-acetyl-D-galactosamine => Tn antigen. UDP-N-acetyl-D-galactosamine + [Protein]-L-serine <=> UDP + Tn antigen (R05907, EC 2.4.1.41). Catalysed by polypeptide N-acetylgalactosaminyltransferase: GALNT14 (139587303), GALNT4 (139588221), GALNT16 (139590067), GALNT11 (139590804), GALNT15 (139591104), GALNT2 (139592120), GALNT7 (139592348), GALNTL6 (139592349), GALNT3 (139593727), GALNT13 (139593959), GALNT5 (139593967), GALNT10 (139597757), GALNT9 (139598670), GALNT17 (139600215), GALNT1 (139604046), GALNT12 (139604442), GALNT6 (139604776), GALNT18 (139605248).
2. Tn antigen => Thomsen-Friedenreich antigen. UDP-D-galactose + Tn antigen <=> UDP + Thomsen-Friedenreich antigen (R05908, EC 2.4.1.122). Catalysed by glycoprotein-N-acetylgalactosamine 3-beta-galactosyltransferase: C1GALT1 (139591000); C1GALT1-specific chaperone 1: C1GALT1C1 (139597278).
3. Thomsen-Friedenreich antigen => (Gal)1 (GalNAc)1 (GlcNAc)1 (Ser/Thr)1. UDP-N-acetyl-D-glucosamine + Thomsen-Friedenreich antigen <=> UDP + G00025 (R05912, EC 2.4.1.102). Catalysed by beta-1,3-galactosyl-O-glycosyl-glycoprotein beta-1,6-N-acetylglucosaminyltransferase: GCNT1 (139588991); N-acetylglucosaminyltransferase 3, mucin type: GCNT3 (139597062); beta-1,6-N-acetylglucosaminyltransferase 4: GCNT4 (139589103).
4. From the product of step 1: Tn antigen => (GalNAc)1 (GlcNAc)1 (Ser/Thr)1. Reaction R05909.
5. (GalNAc)1 (GlcNAc)1 (Ser/Thr)1 => (GalNAc)1 (GlcNAc)2 (Ser/Thr)1. UDP-N-acetyl-D-glucosamine + G00028 <=> UDP + G00029 (R05915, EC 2.4.1.148). Catalysed by N-acetylglucosaminyltransferase 3, mucin type: GCNT3.
6. From the product of step 1: Tn antigen => (GalNAc)1 (GlcNAc)1 (Ser/Thr)1. UDP-N-acetyl-D-glucosamine + Tn antigen <=> UDP + G00031 (R05910, EC 2.4.1.102). Catalysed by beta-1,3-galactosyl-O-glycosyl-glycoprotein beta-1,6-N-acetylglucosaminyltransferase: GCNT1.

[Further reactions]
- Tn antigen => Sialyl-Tn antigen. CMP-N-acetylneuraminate + Tn antigen <=> CMP + Sialyl-Tn antigen (R05911, EC 2.4.3.3). Catalysed by alpha-N-acetylgalactosaminide alpha-2,6-sialyltransferase (sialyltransferase 7A): ST6GALNAC1 (139602592).
- Thomsen-Friedenreich antigen => Sialyl T antigen. CMP-N-acetylneuraminate + Thomsen-Friedenreich antigen <=> CMP + Sialyl T antigen (R05913, EC 2.4.3.4). Catalysed by beta-galactoside alpha-2,3-sialyltransferase (sialyltransferase 4A): ST3GAL1 (139587471); beta-galactoside alpha-2,3-sialyltransferase (sialyltransferase 4B): ST3GAL2 (139596338).
- Sialyl T antigen => (Gal)1 (GalNAc)1 (Neu5Ac)2 (Ser/Thr)1. CMP-N-acetylneuraminate + Sialyl T antigen <=> CMP + G00027 (R05914, EC 2.4.3.3, 2.4.3.7). Catalysed by N-acetylgalactosaminide alpha-2,6-sialyltransferase (sialyltransferase 7C): ST6GALNAC3 (139594407); N-acetylgalactosaminide alpha-2,6-sialyltransferase (sialyltransferase 7D): ST6GALNAC4 (139603260); alpha-N-acetylgalactosaminide alpha-2,6-sialyltransferase (sialyltransferase 7A): ST6GALNAC1; alpha-N-acetylgalactosaminide alpha-2,6-sialyltransferase (sialyltransferase 7B): ST6GALNAC2 (139602641).
- Thomsen-Friedenreich antigen => (Gal)1 (GalNAc)1 (Neu5Ac)1 (Ser/Thr)1. CMP-N-acetylneuraminate + Thomsen-Friedenreich antigen <=> CMP + G10794 (R12704, EC 2.4.3.3). Catalysed by alpha-N-acetylgalactosaminide alpha-2,6-sialyltransferase (sialyltransferase 7A): ST6GALNAC1; alpha-N-acetylgalactosaminide alpha-2,6-sialyltransferase (sialyltransferase 7B): ST6GALNAC2.
- (GalNAc)1 (GlcNAc)1 (Ser/Thr)1 => (Gal)1 (GalNAc)1 (GlcNAc)1 (Ser/Thr)1. UDP-D-galactose + G00031 <=> UDP + G00032 (R07628, EC 2.4.1.-). Catalysed by beta-1,4-galactosyltransferase 5: B4GALT5 (139599397).
